Peptidoglycan biosynthesis in Hydrogenoanaerobacterium saccharovorans

Class: Cell wall biogenesis. Proteins placed by automatic annotation (unreviewed entries).

Member: D-alanine--D-alanine ligase (EC 6.3.2.4). Genes: ddl (SAMN05216180_1821, A0A1H8BE54)
  2 D-alanine + ATP = D-alanyl-D-alanine + ADP + phosphate + H(+) [RHEA:11224]
Member: UDP-N-acetylmuramate dehydrogenase (EC 1.3.1.98). Genes: murB (SAMN05216180_0437, A0A1H7Z774)
  UDP-N-acetyl-alpha-D-muramate + NADP(+) = UDP-N-acetyl-3-O-(1-carboxyvinyl)-alpha-D-glucosamine + NADPH + H(+) [RHEA:12248]
Member: glutamate racemase (EC 5.1.1.3). Genes: murI (SAMN05216180_1334, A0A1H8AHR9), murI (SAMN05216180_1822, A0A1H8BCG7)
  L-glutamate = D-glutamate [RHEA:12813]
Member: UDP-N-acetylmuramoyl-L-alanine--D-glutamate ligase (EC 6.3.2.9). Genes: murD (SAMN05216180_2006, A0A1H8BQE4)
  UDP-N-acetyl-alpha-D-muramoyl-L-alanine + D-glutamate + ATP = UDP-N-acetyl-alpha-D-muramoyl-L-alanyl-D-glutamate + ADP + phosphate + H(+) [RHEA:16429]
Member: UDP-N-acetylglucosamine 1-carboxyvinyltransferase (EC 2.5.1.7). Genes: murA (SAMN05216180_1057, A0A1H8A168), murA (SAMN05216180_1274, A0A1H8ADX5)
  phosphoenolpyruvate + UDP-N-acetyl-alpha-D-glucosamine = UDP-N-acetyl-3-O-(1-carboxyvinyl)-alpha-D-glucosamine + phosphate [RHEA:18681]
Member: UDP-N-acetylmuramate--L-alanine ligase (EC 6.3.2.8). Genes: murC (SAMN05216180_0630, A0A1H7ZHP0)
  UDP-N-acetyl-alpha-D-muramate + L-alanine + ATP = UDP-N-acetyl-alpha-D-muramoyl-L-alanine + ADP + phosphate + H(+) [RHEA:23372]
Member: UDP-N-acetylmuramoyl-L-alanyl-D-glutamate--2,6-diaminopimelate ligase (EC 6.3.2.13). Genes: murE (SAMN05216180_1279, A0A1H8ADK7)
  UDP-N-acetyl-alpha-D-muramoyl-L-alanyl-D-glutamate + meso-2,6-diaminopimelate + ATP = UDP-N-acetyl-alpha-D-muramoyl-L-alanyl-gamma-D-glutamyl-meso-2,6-diaminopimelate + ADP + phosphate + H(+) [RHEA:23676]
Member: peptidoglycan glycosyltransferase (EC 2.4.99.28). Genes: SAMN05216180_1266 (A0A1H8ACP5)
  [GlcNAc-(1->4)-Mur2Ac(oyl-L-Ala-gamma-D-Glu-L-Lys-D-Ala-D-Ala)](n)-di-trans,octa-cis-undecaprenyl diphosphate + beta-D-GlcNAc-(1->4)-Mur2Ac(oyl-L-Ala-gamma-D-Glu-L-Lys-D-Ala-D-Ala)-di-trans,octa-cis-undecaprenyl diphosphate = [GlcNAc-(1->4)-Mur2Ac(oyl-L-Ala-gamma-D-Glu-L-Lys-D-Ala-D-Ala)](n+1)-di-trans,octa-cis-undecaprenyl diphosphate + di-trans,octa-cis-undecaprenyl diphosphate + H(+) [RHEA:23708]
Member: UDP-N-acetylmuramoyl-tripeptide--D-alanyl-D-alanine ligase (EC 6.3.2.10). Genes: murF (SAMN05216180_1278, A0A1H8ADI7)
  D-alanyl-D-alanine + UDP-N-acetyl-alpha-D-muramoyl-L-alanyl-gamma-D-glutamyl-meso-2,6-diaminopimelate + ATP = UDP-N-acetyl-alpha-D-muramoyl-L-alanyl-gamma-D-glutamyl-meso-2,6-diaminopimeloyl-D-alanyl-D-alanine + ADP + phosphate + H(+) [RHEA:28374]
Member: phospho-N-acetylmuramoyl-pentapeptide-transferase (EC 2.7.8.13). Genes: mraY (SAMN05216180_1277, A0A1H8AH08)
  UDP-N-acetyl-alpha-D-muramoyl-L-alanyl-gamma-D-glutamyl-meso-2,6-diaminopimeloyl-D-alanyl-D-alanine + di-trans,octa-cis-undecaprenyl phosphate = di-trans,octa-cis-undecaprenyl diphospho-N-acetyl-alpha-D-muramoyl-L-alanyl-D-glutamyl-meso-2,6-diaminopimeloyl-D-alanyl-D-alanine + UMP [RHEA:28386]
Member: undecaprenyldiphospho-muramoylpentapeptide beta-N-acetylglucosaminyltransferase (EC 2.4.1.227). Genes: murG (SAMN05216180_1275, A0A1H8AGW9)
  di-trans,octa-cis-undecaprenyl diphospho-N-acetyl-alpha-D-muramoyl-L-alanyl-D-glutamyl-meso-2,6-diaminopimeloyl-D-alanyl-D-alanine + UDP-N-acetyl-alpha-D-glucosamine = di-trans,octa-cis-undecaprenyl diphospho-[N-acetyl-alpha-D-glucosaminyl-(1->4)]-N-acetyl-alpha-D-muramoyl-L-alanyl-D-glutamyl-meso-2,6-diaminopimeloyl-D-alanyl-D-alanine + UDP + H(+) [RHEA:31227]
Member: lipid II isoglutaminyl synthase (glutamine-hydrolyzing) (EC 6.3.5.13). Genes: murT (SAMN05216180_2276, A0A1H8CQ98)
  beta-D-GlcNAc-(1->4)-Mur2Ac(oyl-L-Ala-gamma-D-Glu-L-Lys-D-Ala-D-Ala)-di-trans,octa-cis-undecaprenyl diphosphate + L-glutamine + ATP + H2O = beta-D-GlcNAc-(1->4)-Mur2Ac(oyl-L-Ala-D-isoglutaminyl-L-Lys-D-Ala-D-Ala)-di-trans,octa-cis-undecaprenyl diphosphate + L-glutamate + ADP + phosphate + H(+) [RHEA:57928]
  beta-D-GlcNAc-(1->4)-Mur2Ac(oyl-L-Ala-gamma-D-O-P-Glu-L-Lys-D-Ala-D-Ala)-di-trans,octa-cis-undecaprenyl diphosphate + NH4(+) = beta-D-GlcNAc-(1->4)-Mur2Ac(oyl-L-Ala-D-isoglutaminyl-L-Lys-D-Ala-D-Ala)-di-trans,octa-cis-undecaprenyl diphosphate + phosphate + H(+) [RHEA:57932]
  beta-D-GlcNAc-(1->4)-Mur2Ac(oyl-L-Ala-gamma-D-Glu-L-Lys-D-Ala-D-Ala)-di-trans,octa-cis-undecaprenyl diphosphate + ATP = beta-D-GlcNAc-(1->4)-Mur2Ac(oyl-L-Ala-gamma-D-O-P-Glu-L-Lys-D-Ala-D-Ala)-di-trans,octa-cis-undecaprenyl diphosphate + ADP [RHEA:59488]
Other members. Genes: SAMN05216180_0447 (A0A1H7Z4K7), SAMN05216180_1864 (A0A1H8BG02), SAMN05216180_1899 (A0A1H8BGP5), SAMN05216180_2470 (A0A1H8D3R8), SAMN05216180_2495 (A0A1H8D3W0)
